# Homologous recombination - Vibrio coralliilyticus RE98
KEGG pathway vcy03440
Organism: Vibrio coralliilyticus RE98 (Prokaryotes > Bacteria > other Gammaproteobacteria > Vibrio)
Derived from the reference map by orthology, which does not show that the pathway is active here.
Class: Genetic Information Processing > Replication and repair

Genes
* IX92_01950: polynucleotide phosphorylase/polyadenylase [K00962; EC 2.7.7.8]
* IX92_09890: crossover junction endodeoxyribonuclease RuvC [K01159; EC 3.1.21.10]
* IX92_13695: DNA helicase [K02314; EC 5.6.2.3]
* IX92_28225: DNA helicase [K02314; EC 5.6.2.3]
* dnaG (IX92_13075): DNA primase [K02316; EC 2.7.7.101]
* IX92_00360: DNA polymerase I [K02335; EC 2.7.7.7]
* dnaE (IX92_11830): DNA polymerase III subunit alpha [K02337; EC 2.7.7.7]
* IX92_15950: DNA polymerase III subunit beta [K02338; EC 2.7.7.7]
* IX92_25610: hypothetical protein [K02338; EC 2.7.7.7]
* IX92_01240: DNA polymerase III subunit chi [K02339; EC 2.7.7.7]
* holA (IX92_11590): DNA polymerase III subunit delta [K02340; EC 2.7.7.7]
* IX92_04280: DNA polymerase III subunit delta' [K02341; EC 2.7.7.7]
* IX92_11775: DNA polymerase III subunit epsilon [K02342; EC 2.7.7.7]
* IX92_14925: DNA polymerase III subunit epsilon [K02342; EC 2.7.7.7]
* IX92_21435: DNA polymerase III subunit epsilon [K02342; EC 2.7.7.7]
* IX92_03905: DNA polymerase III subunit gamma/tau [K02343; EC 2.7.7.7]
* IX92_12610: DNA polymerase III subunit psi [K02344; EC 2.7.7.7]
* IX92_10430: DNA topoisomerase III [K03169; EC 5.6.2.1]
* IX92_21020: exonuclease SbcD [K03547]
* ruvA (IX92_09880): holliday junction DNA helicase RuvA [K03550]
* ruvB (IX92_09875): ATP-dependent DNA helicase RuvB [K03551; EC 5.6.2.4]
* recA (IX92_01270): recombination protein RecA [K03553]
* IX92_02705: exodeoxyribonuclease V subunit alpha [K03581; EC 3.1.11.5]
* IX92_10895: ATPase AAA [K03581; EC 3.1.11.5]
* IX92_02700: exodeoxyribonuclease V subunit beta [K03582; EC 3.1.11.5]
* recC (IX92_02695): exonuclease V subunit gamma [K03583; EC 3.1.11.5]
* recO (IX92_01780): DNA repair protein RecO (recombination protein O) [K03584]
* recF (IX92_15945): DNA replication and repair protein RecF [K03629]
* IX92_00590: ATP-dependent DNA helicase RecQ [K03654; EC 5.6.2.4]
* IX92_12035: ATP-dependent DNA helicase RecQ [K03654; EC 5.6.2.4]
* IX92_15510: ATP-dependent DNA helicase RecG [K03655; EC 5.6.2.4]
* uvrD (IX92_00555): DNA-dependent helicase II [K03657; EC 5.6.2.4]
* IX92_15095: primosomal protein N' [K04066; EC 5.6.2.4]
* recR (IX92_03915): recombination protein RecR [K06187]
